Cell wall organisation > cell wall proteins > expansin activities > alpha-class expansin
Oryza sativa ssp. japonica, MapMan bin assignment (PLAZA 5.0)

Identifier: 21.4.2.1
Parent bin: Cell wall organisation > cell wall proteins > expansin activities

Genes assigned to this bin (33):
- LOC4331666 (expansin-A18-like)
- LOC4338278 (expansin-A3-like)
- LOC107277053 (expansin-A15-like)
- LOC4327217 (expansin-A8-like)
- LOC4331668 (expansin-A20-like)
- LOC107276948 (putative expansin-A27)
- LOC4342086 (expansin-A29-like)
- LOC107276660 (expansin-A23)
- LOC4330706 (expansin-A5-like)
- LOC4334606 (expansin-A7-like)
- LOC4332961 (expansin-A21-like)
- LOC107276428 (expansin-A24-like)
- LOC4327218 (expansin-A9-like)
- LOC4335222 (expansin-A1-like)
- LOC107276661 (expansin-A23)
- LOC4331665 (expansin-A12)
- LOC4336776 (expansin-A10-like)
- LOC4348718 (expansin-A28-like)
- LOC4346331 (expansin-A32-like)
- LOC4327568 (expansin-A2-like)
- LOC4328966 (expansin-A13-like)
- LOC107276362 (expansin-A25-like)
- LOC4332763 (expansin-A6-like)
- LOC4352454 (expansin-A26-like)
- LOC4333168 (expansin-A31-like)
- LOC107277540 (putative expansin-A30)
- LOC4331667 (expansin-A19-like)
- LOC4325180 (expansin-A11-like)
- LOC4328967 (expansin-A14-like)
- LOC4328971 (expansin-A22-like)
- LOC4341549 (expansin-A16-like)
- LOC4338279 (expansin-A33)
- LOC107276467 (expansin-A17-like)
